Tricarboxylic acid cycle in Methylorubrum extorquens AM1

Class: Carbohydrate metabolism. Proteins placed by automatic annotation (unreviewed entries).

Sub-pathway: succinate from succinyl-CoA (ligase route)
Step 1 of 1: succinate--CoA ligase (ADP-forming) (EC 6.2.1.5); succinate--CoA ligase (GDP-forming) (EC 6.2.1.4). Genes: sucD (MexAM1_META1p1539, C5B051)
  succinate + ATP + CoA = succinyl-CoA + ADP + phosphate [RHEA:17661]
  GTP + succinate + CoA = succinyl-CoA + GDP + phosphate [RHEA:22120]
Step 1 of 1: succinate--CoA ligase (ADP-forming) (EC 6.2.1.5); succinate--CoA ligase (GDP-forming) (EC 6.2.1.4); malate--CoA ligase (EC 6.2.1.9). Genes: sucC (MexAM1_META1p1538, C5B050)
  succinate + ATP + CoA = succinyl-CoA + ADP + phosphate [RHEA:17661]
  GTP + succinate + CoA = succinyl-CoA + GDP + phosphate [RHEA:22120]
  (S)-malate + ATP + CoA = (S)-malyl-CoA + ADP + phosphate [RHEA:26193]

Sub-pathway: fumarate from succinate (eukaryal route)
Step 1 of 1: succinate dehydrogenase (EC 1.3.5.1). Genes: sdhA/B (MexAM1_META1p3861, C5B0G4), sdhB (MexAM1_META1p3863, C5B0G6)
  a quinone + succinate = fumarate + a quinol [RHEA:40523]

Sub-pathway: (S)-malate from fumarate
Step 1 of 1: fumarate hydratase (EC 4.2.1.2). Genes: fumC (MexAM1_META1p1338, C5AYT6)
  (S)-malate = fumarate + H2O [RHEA:12460]

Sub-pathway: oxaloacetate from (S)-malate (quinone route)
Step 1 of 1: malate dehydrogenase (quinone) (EC 1.1.5.4). Genes: mqo (MexAM1_META1p1401, C5AZC9)
  (S)-malate + a quinone = a quinol + oxaloacetate [RHEA:46012]

Sub-pathway: isocitrate from oxaloacetate
Step 1 of 2: citrate synthase (unknown stereospecificity) (EC 2.3.3.16); citrate (Si)-synthase (EC 2.3.3.1). Genes: gltA (MexAM1_META1p5129, C5AU34)
  oxaloacetate + acetyl-CoA + H2O = citrate + CoA + H(+) [RHEA:16845]
Step 2 of 2: aconitate hydratase (EC 4.2.1.3); 2-methylisocitrate dehydratase (EC 4.2.1.99). Genes: acnA (MexAM1_META1p2828, C5ATQ7)
  citrate = D-threo-isocitrate [RHEA:10336]
  (2S,3R)-3-hydroxybutane-1,2,3-tricarboxylate = 2-methyl-cis-aconitate + H2O [RHEA:17941]

Not placed at a step:
Other members. Genes: sdhD (MexAM1_META1p3860, C5B0G3)
